N-acetylmuramate degradation in Hymenobacter crusticola

Class: Amino-sugar metabolism. Proteins placed by automatic annotation (unreviewed entries).

Member: N-acetylmuramic acid 6-phosphate etherase (EC 4.2.1.126). Genes: murQ (BXP70_11810, A0A243WDZ6)
  N-acetyl-D-muramate 6-phosphate + H2O = N-acetyl-D-glucosamine 6-phosphate + (R)-lactate [RHEA:26410]
